Protoheme biosynthesis in Methylobacterium aquaticum

Class: Porphyrin-containing compound metabolism. Proteins placed by automatic annotation (unreviewed entries).

Sub-pathway: protoheme from protoporphyrin-IX
Step 1 of 1: protoporphyrin ferrochelatase (EC 4.98.1.1); coproporphyrin ferrochelatase (EC 4.99.1.9). Genes: hemH (Maq22A_1p32650, A0A0C6FK58), hemH (VP06_12315, A0A0J6V930)
  heme b + 2 H(+) = protoporphyrin IX + Fe(2+) [RHEA:22584]
  Fe-coproporphyrin III + 2 H(+) = coproporphyrin III + Fe(2+) [RHEA:49572]
